Redox homeostasis > thiol-based redox regulation > thioredoxin activities > nucleoredoxin
Ceratophyllum demersum, MapMan bin assignment (PLAZA 5.0)

Identifier: 10.4.3.8
Parent bin: Redox homeostasis > thiol-based redox regulation > thioredoxin activities

Genes assigned to this bin (4):
CDE07G0067, CDE07G0436, CDE07G0455, CDE07G1078
